L-phenylalanine biosynthesis in Flavobacterium oncorhynchi

Class: Amino-acid biosynthesis. Proteins placed by automatic annotation (unreviewed entries).

Sub-pathway: phenylpyruvate from prephenate
Step 1 of 1: prephenate dehydratase (EC 4.2.1.51). Genes: B0A75_10665 (A0A226HZM1)
  prephenate + H(+) = 3-phenylpyruvate + CO2 + H2O [RHEA:21648]
